Pyrimidine metabolism in Mycosphaerella graminicola (strain CBS 115943 / IPO323)
Subsystem of Path2Models BMID000000142190, a genome-scale metabolic model of Mycosphaerella graminicola (strain CBS 115943 / IPO323). It holds 58 reactions and 66 genes.
The model assigns no subsystems; reactions are grouped by the KEGG pathway of their KEGG reaction, so a group may be only a fragment of its pathway. Arrows are two-way because the pipeline did not curate directions.

reaction | equation | compartment | EC | gene rule | PMID
(S)-dihydroorotate:fumarate oxidoreductase | orotate + succinate(2-) <=> (S)-dihydroorotate + fumarate(2-) | intracellular | 1.3.98.1 | MYCGRDRAFT_53893 or MYCGRDRAFT_72548 | -
(S)-dihydroorotate amidohydrolase | H2O + (S)-dihydroorotate <=> H(+) + N-carbamoyl-L-aspartate(2-) | intracellular | 3.5.2.3 | MYCGRDRAFT_102184 | -
carbamoyl-phosphate:L-aspartate carbamoyltransferase | H(+) + N-carbamoyl-L-aspartate(2-) + phosphate <=> carbamoyl phosphate(2-) + L-aspartate(1-) | intracellular | 2.1.3.2 | MYCGRDRAFT_110798 | -
hydrogen-carbonate:L-glutamine amido-ligase (ADP-forming, carbamate-phosphorylating) | H2O + 2 ATP + L-glutamine zwitterion + bicarbonate <=> 2 H(+) + carbamoyl phosphate(2-) + 2 ADP + L-glutamate + phosphate | intracellular | 6.3.5.5 | MYCGRDRAFT_109611 or MYCGRDRAFT_110798 or MYCGRDRAFT_56782 | -
UTP:L-glutamine amido-ligase (ADP-forming) | 2 H(+) + CTP(3-) + ADP + L-glutamate + phosphate <=> UTP (3-) + H2O + ATP + L-glutamine zwitterion | intracellular | 6.3.4.2 | MYCGRDRAFT_69768 | -
UTP:RNA uridylyltransferase | diphosphate(3-) + A 3'-phosphopolynucleotide <=> UTP (3-) + A 3'-phosphopolynucleotide | intracellular | 2.7.7.48, 2.7.7.52, 2.7.7.6 | MYCGRDRAFT_103070 or MYCGRDRAFT_105083 or MYCGRDRAFT_107841 or MYCGRDRAFT_109462 or MYCGRDRAFT_110672 or MYCGRDRAFT_24629 or MYCGRDRAFT_31431 or MYCGRDRAFT_33005 or MYCGRDRAFT_33562 or MYCGRDRAFT_43980 or MYCGRDRAFT_45952 or MYCGRDRAFT_47713 or MYCGRDRAFT_64857 or MYCGRDRAFT_66842 or MYCGRDRAFT_67037 or MYCGRDRAFT_69782 or MYCGRDRAFT_73125 or MYCGRDRAFT_76469 or MYCGRDRAFT_78914 or MYCGRDRAFT_83445 or MYCGRDRAFT_84794 or MYCGRDRAFT_94196 or MYCGRDRAFT_98518 or MYCGRDRAFT_99853 or MYCGRDRAFT_99873 | -
CTP:RNA cytidylyltransferase (DNA-directed) | A 3'-phosphopolynucleotide + CTP(3-) <=> diphosphate(3-) + A 3'-phosphopolynucleotide | intracellular | 2.7.7.48, 2.7.7.6 | MYCGRDRAFT_103070 or MYCGRDRAFT_105083 or MYCGRDRAFT_107841 or MYCGRDRAFT_109462 or MYCGRDRAFT_110672 or MYCGRDRAFT_24629 or MYCGRDRAFT_31431 or MYCGRDRAFT_33005 or MYCGRDRAFT_33562 or MYCGRDRAFT_43980 or MYCGRDRAFT_45952 or MYCGRDRAFT_47713 or MYCGRDRAFT_64857 or MYCGRDRAFT_66842 or MYCGRDRAFT_67037 or MYCGRDRAFT_69782 or MYCGRDRAFT_73125 or MYCGRDRAFT_76469 or MYCGRDRAFT_78914 or MYCGRDRAFT_83445 or MYCGRDRAFT_84794 or MYCGRDRAFT_94196 or MYCGRDRAFT_98518 or MYCGRDRAFT_99853 or MYCGRDRAFT_99873 | -
Orotidine-5'-phosphate:diphosphate phospho-alpha-D-ribosyl-transferase | orotate + 5-phosphoribosyl diphosphate <=> diphosphate(3-) + orotidine 5'-phosphate(3-) | intracellular | 2.4.2.10 | MYCGRDRAFT_68326 or MYCGRDRAFT_72564 | -
orotidine-5'-phosphate carboxy-lyase (UMP-forming) | H(+) + orotidine 5'-phosphate(3-) <=> CO(2) + UMP(2-) | intracellular | 4.1.1.23 | MYCGRDRAFT_68326 | -
UMP:diphosphate phospho-alpha-D-ribosyltransferase | uracil + 5-phosphoribosyl diphosphate <=> diphosphate(3-) + UMP(2-) | intracellular | 2.4.2.9 | MYCGRDRAFT_110613 or MYCGRDRAFT_36976 | -
Deoxycytidine triphosphate:DNA deoxynucleotidyltransferase (DNA-directed) | diphosphate(3-) + DNA <=> dCTP(3-) + DNA | intracellular | 2.7.7.7 | MYCGRDRAFT_29087 or MYCGRDRAFT_35747 or MYCGRDRAFT_44260 or MYCGRDRAFT_45479 or MYCGRDRAFT_47547 or MYCGRDRAFT_71246 or MYCGRDRAFT_76789 or MYCGRDRAFT_86683 or MYCGRDRAFT_87430 or MYCGRDRAFT_91224 or MYCGRDRAFT_99627 or MYCGRDRAFT_68179 or MYCGRDRAFT_77946 | -
dCTP:uridine 5'-phosphotransferase | 2 H(+) + dCDP + UMP(2-) <=> uridine + dCTP(3-) | intracellular | 2.7.1.48 | MYCGRDRAFT_75274 | -
dCTP:cytidine 5'-phosphotransferase | 2 H(+) + CMP + dCDP <=> cytidine + dCTP(3-) | intracellular | 2.7.1.48 | MYCGRDRAFT_75274 | -
ATP:cytidine 5'-phosphotransferase | H(+) + CMP + ADP <=> ATP + cytidine | intracellular | 2.7.1.-, 2.7.1.48, 2.7.1.76 | MYCGRDRAFT_75274 | -
UTP:cytidine 5'-phosphotransferase | 2 H(+) + UDP + CMP <=> UTP (3-) + cytidine | intracellular | 2.7.1.48 | MYCGRDRAFT_75274 | -
GTP:cytidine 5'-phosphotransferase | H(+) + cytidine + GTP <=> H(+) + GDP(2-) + CMP | intracellular | 2.7.1.-, 2.7.1.48 | MYCGRDRAFT_75274 | -
GTP:uridine 5'-phosphotransferase | H(+) + uridine + GTP <=> H(+) + GDP(2-) + UMP(2-) | intracellular | 2.7.1.48 | MYCGRDRAFT_75274 | -
ATP:uridine 5'-phosphotransferase | H(+) + ADP + UMP(2-) <=> uridine + ATP | intracellular | 2.7.1.48 | MYCGRDRAFT_75274 | -
UTP:uridine 5'-phosphotransferase | 2 H(+) + UDP + UMP(2-) <=> UTP (3-) + uridine | intracellular | 2.7.1.48 | MYCGRDRAFT_75274 | -
ITP:uridine 5'-phosphotransferase | 2 H(+) + UMP(2-) + IDP <=> uridine + ITP(3-) | intracellular | 2.7.1.48 | MYCGRDRAFT_75274 | -
ITP:cytidine 5'-phosphotransferase | 2 H(+) + CMP + IDP <=> cytidine + ITP(3-) | intracellular | 2.7.1.48 | MYCGRDRAFT_75274 | -
dATP:cytidine 5'-phosphotransferase | H(+) + CMP + dADP <=> dATP + cytidine | intracellular | 2.7.1.48 | MYCGRDRAFT_75274 | -
dGTP:cytidine 5'-phosphotransferase | 2 H(+) + CMP + dGDP <=> cytidine + dGTP(3-) | intracellular | 2.7.1.48 | MYCGRDRAFT_75274 | -
dTTP:cytidine 5'-phosphotransferase | 2 H(+) + dTDP + CMP <=> cytidine + dTTP(3-) | intracellular | 2.7.1.48 | MYCGRDRAFT_75274 | -
dUTP:cytidine 5'-phosphotransferase | 2 H(+) + CMP + dUDP <=> cytidine + dUTP(3-) | intracellular | 2.7.1.48 | MYCGRDRAFT_75274 | -
Cytidine-5'-monophosphate phosphohydrolase | H2O + CMP <=> cytidine + phosphate | intracellular | 3.1.3.1, 3.1.3.2, 3.1.3.5 | MYCGRDRAFT_47115 | -
Cytidine aminohydrolase | H(+) + H2O + cytidine <=> NH4(+) + uridine | intracellular | 3.5.4.5 | MYCGRDRAFT_102480 | -
UTP:ammonia ligase (ADP-forming) | 2 H(+) + CTP(3-) + ADP + phosphate <=> UTP (3-) + NH4(+) + ATP | intracellular | 6.3.4.2 | MYCGRDRAFT_69768 | -
dCMP aminohydrolase | H(+) + H2O + dCMP(2-) <=> NH4(+) + dUMP | intracellular | 3.5.4.12, 3.5.4.14 | MYCGRDRAFT_72878 | -
dUTP nucleotidohydrolase | H2O + dUTP(3-) <=> H(+) + diphosphate(3-) + dUMP | intracellular | 3.6.1.19, 3.6.1.23 | MYCGRDRAFT_45051 or MYCGRDRAFT_59391 or MYCGRDRAFT_46304 | -
ATP:dUMP phosphotransferase | dUDP + ADP <=> dUMP + ATP | intracellular | 2.7.4.14, 2.7.4.22, 2.7.4.25, 2.7.4.4, 2.7.4.9, 2.7.4.- | MYCGRDRAFT_47065 | -
5,10-Methylenetetrahydrofolate:dUMP C-methyltransferase | (6R)-5,10-methylenetetrahydrofolate + dUMP <=> dTMP + dihydrofolate(2-) | intracellular | 2.1.1.45 | MYCGRDRAFT_86308 | -
ATP:dTMP phosphotransferase | dTDP + ADP <=> dTMP + ATP | intracellular | 2.7.4.12, 2.7.4.9 | MYCGRDRAFT_47065 | -
Thymidylate 5'-phosphohydrolase | H2O + dTMP <=> thymidine + phosphate | intracellular | 3.1.3.35, 3.1.3.5 | MYCGRDRAFT_47115 | -
deoxythymidine triphosphate:DNA deoxynucleotidyltransferase (DNA-directed) | diphosphate(3-) + DNA <=> dTTP(3-) + DNA | intracellular | 2.7.7.7 | MYCGRDRAFT_29087 or MYCGRDRAFT_35747 or MYCGRDRAFT_44260 or MYCGRDRAFT_45479 or MYCGRDRAFT_47547 or MYCGRDRAFT_71246 or MYCGRDRAFT_76789 or MYCGRDRAFT_86683 or MYCGRDRAFT_87430 or MYCGRDRAFT_91224 or MYCGRDRAFT_99627 or MYCGRDRAFT_68179 or MYCGRDRAFT_77946 | -
dTTP:uridine 5'-phosphotransferase | 2 H(+) + dTDP + UMP(2-) <=> uridine + dTTP(3-) | intracellular | 2.7.1.48 | MYCGRDRAFT_75274 | -
ATP:dTDP phosphotransferase | H(+) + dTDP + ATP <=> dTTP(3-) + ADP | intracellular | 2.7.4.6 | MYCGRDRAFT_95071 | -
dATP:uridine 5'-phosphotransferase | H(+) + dADP + UMP(2-) <=> dATP + uridine | intracellular | 2.7.1.48 | MYCGRDRAFT_75274 | -
dGTP:uridine 5'-phosphotransferase | 2 H(+) + dGDP + UMP(2-) <=> uridine + dGTP(3-) | intracellular | 2.7.1.48 | MYCGRDRAFT_75274 | -
dUTP:uridine 5'-phosphotransferase | 2 H(+) + dUDP + UMP(2-) <=> uridine + dUTP(3-) | intracellular | 2.7.1.48 | MYCGRDRAFT_75274 | -
ATP:dUDP phosphotransferase | H(+) + ATP + dUDP <=> dUTP(3-) + ADP | intracellular | 2.7.4.6 | MYCGRDRAFT_95071 | -
Uridine 5'-monophosphate phosphohydrolase | H2O + UMP(2-) <=> uridine + phosphate | intracellular | 3.1.3.1, 3.1.3.2, 3.1.3.25, 3.1.3.31, 3.1.3.5, 3.1.4.16 | MYCGRDRAFT_47115 | -
Uridine ribohydrolase | H2O + uridine <=> uracil + beta-D-ribose | intracellular | 3.2.2.3 | MYCGRDRAFT_85716 | -
deoxyuridine:orthophosphate 2-deoxy-D-ribosyltransferase | 2'-deoxyuridine + phosphate <=> uracil + 2-deoxy-alpha-D-ribose 1-phosphate(2-) | intracellular | 2.4.2.1, 2.4.2.2, 2.4.2.23, 2.4.2.4 | MYCGRDRAFT_61450 | -
uracil hydro-lyase (adding D-ribose 5-phosphate;pseudouridine-5'-phosphate-forming) | H2O + pseudouridine 5'-phosphate(2-) <=> uracil + D-ribose 5-phosphate | intracellular | 3.2.-.-, 4.2.1.70 | MYCGRDRAFT_73377 | -
Uridine triphosphate pyrophosphohydrolase | H(+) + diphosphate(3-) + UMP(2-) <=> UTP (3-) + H2O | intracellular | 3.1.3.31, 3.1.4.1, 3.6.1.19, 3.6.1.23, 3.6.1.8, 3.6.1.9 | MYCGRDRAFT_46304 | -
ATP:UDP phosphotransferase | H(+) + UDP + ATP <=> UTP (3-) + ADP | intracellular | 2.7.4.6 | MYCGRDRAFT_95071 | -
Deoxycytidine aminohydrolase | H(+) + H2O + 2'-deoxycytidine <=> NH4(+) + 2'-deoxyuridine | intracellular | 3.5.4.14, 3.5.4.5 | MYCGRDRAFT_102480 | -
ATP:dCDP phosphotransferase | H(+) + ATP + dCDP <=> dCTP(3-) + ADP | intracellular | 2.7.4.6 | MYCGRDRAFT_95071 | -
(S)-dihydroorotate:quinone oxidoreductase | orotate + a quinol <=> a quinone + (S)-dihydroorotate | intracellular | 1.3.5.2 | MYCGRDRAFT_53893 or MYCGRDRAFT_72548 | -
(S)-dihydroorotate:NAD+ oxidoreductase | H(+) + NADH(2-) + orotate <=> (S)-dihydroorotate + NAD(+) | intracellular | 1.3.1.14, 1.3.3.2, 1.3.99.11 | MYCGRDRAFT_53893 or MYCGRDRAFT_72548 | -
ATP:CDP phosphotransferase | H(+) + CDP + ATP <=> CTP(3-) + ADP | intracellular | 2.7.4.3, 2.7.4.6 | MYCGRDRAFT_95071 | -
2'-Deoxycytidine 5'-monophosphate phosphohydrolase | H2O + dCMP(2-) <=> 2'-deoxycytidine + phosphate | intracellular | 3.1.3.-, 3.1.3.5 | MYCGRDRAFT_47115 | -
ATP:pseudouridine 5'-phosphotransferase | H(+) + pseudouridine 5'-phosphate(2-) + ADP <=> ATP + pseudouridine | intracellular | 2.7.1.83 | MYCGRDRAFT_73377 | -
3-hydroxypropionate:NADP+ oxidoreductase | H(+) + 3-oxopropanoate + NADPH <=> NADP(+) + 3-hydroxypropanoate | intracellular | 1.1.1.-, 1.1.1.298 | MYCGRDRAFT_87434 | -
NADPH:oxidized-thioredoxin oxidoreductase | H(+) + thioredoxin disulfide + NADPH <=> thioredoxin + NADP(+) | intracellular | 1.6.4.5, 1.8.1.9 | MYCGRDRAFT_104491 | -
2'-Deoxyuridine 5'-diphosphate:oxidized-thioredoxin 2'-oxidoreductase | thioredoxin + UDP <=> thioredoxin disulfide + H2O + dUDP | intracellular | 1.17.4.1 | MYCGRDRAFT_101786 or MYCGRDRAFT_110972 | -
2'-Deoxycytidine diphosphate:oxidized-thioredoxin 2'-oxidoreductase | thioredoxin + CDP <=> thioredoxin disulfide + H2O + dCDP | intracellular | 1.17.4.1 | MYCGRDRAFT_101786 or MYCGRDRAFT_110972 | -

Genes: MYCGRDRAFT_101786, MYCGRDRAFT_110972, MYCGRDRAFT_109611, MYCGRDRAFT_110798, MYCGRDRAFT_56782, MYCGRDRAFT_102184, MYCGRDRAFT_53893, MYCGRDRAFT_72548, MYCGRDRAFT_68326, MYCGRDRAFT_72564, MYCGRDRAFT_103070, MYCGRDRAFT_105083, MYCGRDRAFT_107841, MYCGRDRAFT_109462, MYCGRDRAFT_110672, MYCGRDRAFT_24629, MYCGRDRAFT_31431, MYCGRDRAFT_33005, MYCGRDRAFT_33562, MYCGRDRAFT_43980, MYCGRDRAFT_45952, MYCGRDRAFT_47713, MYCGRDRAFT_64857, MYCGRDRAFT_66842, MYCGRDRAFT_67037, MYCGRDRAFT_69782, MYCGRDRAFT_73125, MYCGRDRAFT_76469, MYCGRDRAFT_78914, MYCGRDRAFT_83445, MYCGRDRAFT_84794, MYCGRDRAFT_94196, MYCGRDRAFT_98518, MYCGRDRAFT_99853, MYCGRDRAFT_99873, MYCGRDRAFT_95071, MYCGRDRAFT_69768, MYCGRDRAFT_110613, MYCGRDRAFT_36976, MYCGRDRAFT_75274, MYCGRDRAFT_47115, MYCGRDRAFT_85716, MYCGRDRAFT_102480, MYCGRDRAFT_104491, MYCGRDRAFT_29087, MYCGRDRAFT_35747, MYCGRDRAFT_44260, MYCGRDRAFT_45479, MYCGRDRAFT_47547, MYCGRDRAFT_71246, MYCGRDRAFT_76789, MYCGRDRAFT_86683, MYCGRDRAFT_87430, MYCGRDRAFT_91224, MYCGRDRAFT_99627, MYCGRDRAFT_68179, MYCGRDRAFT_77946, MYCGRDRAFT_72878, MYCGRDRAFT_45051, MYCGRDRAFT_59391, MYCGRDRAFT_46304, MYCGRDRAFT_47065, MYCGRDRAFT_61450, MYCGRDRAFT_86308, MYCGRDRAFT_73377, MYCGRDRAFT_87434